# RNA biosynthesis > transcriptional regulation > transcription factor (Trihelix)

Organism: Manihot esculenta
Source: MapMan bin assignment (MapMan store resource 540)

Genes assigned to this bin (35):
LOC110613012, LOC110619333, LOC110624647, LOC110603790, LOC110609684, LOC110606341, LOC110612792, LOC110618575, manes.04g123200, LOC110615981, manes.08g085700, LOC110622620, LOC110604282, LOC110629894, LOC110622294, LOC110630590, LOC110620266, LOC110627036, LOC110603400, LOC110619658, LOC110624078, LOC110622375, LOC110605670, LOC110606575, LOC110609631,
LOC110606904, manes.14g145100, manes.17g056000, LOC110626951, LOC110620250, LOC110628267, LOC110620670, LOC110628876, manes.07g124500, LOC110613520

Identifier: 15.5.20
Parent bin: RNA biosynthesis > transcriptional regulation
